Organism: Allobosea caraganae. Proteins placed by automatic annotation (unreviewed entries).

Sub-pathway: glycolate from 2-phosphoglycolate
Step 1 of 1: phosphoglycolate phosphatase (EC 3.1.3.18). Genes: gph (DWE98_17045, A0A370L3M2)
  2-phosphoglycolate + H2O = glycolate + phosphate [RHEA:14369]

Pathway: glycolate biosynthesis (organic acid metabolism) in Allobosea caraganae.
